Heme synthesis in Prevotella buccalis DNF00853
Subsystem of AGORA2 Prevotella buccalis DNF00853, a genome-scale metabolic model of Prevotella buccalis DNF00853, version 2.01. It holds 3 reactions and 3 genes.
Reactions are grouped by the subsystem they have in other AGORA2 strains.

- Coproporphyrinogen III + 2 proton + O2 => 2 Carbon dioxide + 2 Water + Protoporphyrinogen IX in the cytoplasm. Coproporphyrinogen Oxidase (O2 Required) (EC 1.3.3.3), encoded by HMPREF2137_RS01880. Rhea 18260; KEGG R03220; MetaNetX MNXR96880.
- 3 O2 + 2 Protoporphyrinogen IX => 6 Water + 2 Protoporphyrin in the cytoplasm. protoporphyrin hydrolase (EC 1.3.3.4), encoded by HMPREF2137_RS09210. MetaNetX MNXR69777.
- Hydroxymethylbilane => Water + Uroporphyrinogen III in the cytoplasm. Uroporphyrinogen-Iii Synthase (EC 4.2.1.75), encoded by HMPREF2137_RS05120. KEGG R03165; MetaNetX MNXR105139.